Isopentenyl diphosphate biosynthesis via DXP pathway in Marinobacter algicola DG893

Class: Isoprenoid biosynthesis. Proteins placed by automatic annotation (unreviewed entries).

Sub-pathway: isopentenyl diphosphate from 1-deoxy-D-xylulose 5-phosphate
Step 1 of 6: 1-deoxy-D-xylulose-5-phosphate reductoisomerase (EC 1.1.1.267). Genes: dxr (MDG893_10301, A6EUT5)
  2-C-methyl-D-erythritol 4-phosphate + NADP(+) = 1-deoxy-D-xylulose 5-phosphate + NADPH + H(+) [RHEA:13717]
Step 2 of 6: 2-C-methyl-D-erythritol 4-phosphate cytidylyltransferase (EC 2.7.7.60). Genes: ispD (MDG893_09376, A6F5D2)
  2-C-methyl-D-erythritol 4-phosphate + CTP + H(+) = 4-CDP-2-C-methyl-D-erythritol + diphosphate [RHEA:13429]
Step 3 of 6: 4-(cytidine 5'-diphospho)-2-C-methyl-D-erythritol kinase (EC 2.7.1.148). Genes: ispE (MDG893_12114, A6F4V3)
  4-CDP-2-C-methyl-D-erythritol + ATP = 4-CDP-2-C-methyl-D-erythritol 2-phosphate + ADP + H(+) [RHEA:18437]
Step 4 of 6: 2-C-methyl-D-erythritol 2,4-cyclodiphosphate synthase (EC 4.6.1.12). Genes: ispF (MDG893_09371, A6F5D1)
  4-CDP-2-C-methyl-D-erythritol 2-phosphate = 2-C-methyl-D-erythritol 2,4-cyclic diphosphate + CMP [RHEA:23864]
Step 5 of 6: (E)-4-hydroxy-3-methylbut-2-enyl-diphosphate synthase (flavodoxin) (EC 1.17.7.3). Genes: ispG (MDG893_08135, A6EWG4)
  (2E)-4-hydroxy-3-methylbut-2-enyl diphosphate + oxidized [flavodoxin] + H2O + 2 H(+) = 2-C-methyl-D-erythritol 2,4-cyclic diphosphate + reduced [flavodoxin] [RHEA:43604]
Step 6 of 6: 4-hydroxy-3-methylbut-2-enyl diphosphate reductase (EC 1.17.7.4). Genes: ispH (MDG893_12934, A6F492)
  dimethylallyl diphosphate + 2 oxidized [2Fe-2S]-[ferredoxin] + H2O = (2E)-4-hydroxy-3-methylbut-2-enyl diphosphate + 2 reduced [2Fe-2S]-[ferredoxin] + 2 H(+) [RHEA:24825]
  isopentenyl diphosphate + 2 oxidized [2Fe-2S]-[ferredoxin] + H2O = (2E)-4-hydroxy-3-methylbut-2-enyl diphosphate + 2 reduced [2Fe-2S]-[ferredoxin] + 2 H(+) [RHEA:24488]
